Organism: Flavobacterium pallidum. Proteins placed by automatic annotation (unreviewed entries).

Sub-pathway: IMP from 5-formamido-1-(5-phospho-D-ribosyl)imidazole-4-carboxamide
Step 1 of 1: IMP cyclohydrolase (EC 3.5.4.10); phosphoribosylaminoimidazolecarboxamide formyltransferase (EC 2.1.2.3). Genes: purH (HYN49_05960, A0A2S1SGL2)
  IMP + H2O = 5-formamido-1-(5-phospho-D-ribosyl)imidazole-4-carboxamide [RHEA:18445]
  (6R)-10-formyltetrahydrofolate + 5-amino-1-(5-phospho-beta-D-ribosyl)imidazole-4-carboxamide = 5-formamido-1-(5-phospho-D-ribosyl)imidazole-4-carboxamide + (6S)-5,6,7,8-tetrahydrofolate [RHEA:22192]

Sub-pathway: N(1)-(5-phospho-D-ribosyl)glycinamide from 5-phospho-alpha-D-ribose 1-diphosphate
Step 2 of 2: phosphoribosylamine--glycine ligase (EC 6.3.4.13). Genes: purD (HYN49_03670, A0A2S1SFB5)
  5-phospho-beta-D-ribosylamine + glycine + ATP = N(1)-(5-phospho-beta-D-ribosyl)glycinamide + ADP + phosphate + H(+) [RHEA:17453]

Sub-pathway: N(2)-formyl-N(1)-(5-phospho-D-ribosyl)glycinamide from N(1)-(5-phospho-D-ribosyl)glycinamide (10-formyl THF route)
Step 1 of 1: phosphoribosylglycinamide formyltransferase 1 (EC 2.1.2.2). Genes: HYN49_03190 (A0A2S1SEY9)
  N(1)-(5-phospho-beta-D-ribosyl)glycinamide + (6R)-10-formyltetrahydrofolate = N(2)-formyl-N(1)-(5-phospho-beta-D-ribosyl)glycinamide + (6S)-5,6,7,8-tetrahydrofolate + H(+) [RHEA:15053]

Sub-pathway: N(2)-formyl-N(1)-(5-phospho-D-ribosyl)glycinamide from N(1)-(5-phospho-D-ribosyl)glycinamide (formate route)
Step 1 of 1: phosphoribosylglycinamide formyltransferase 2 (EC 6.3.1.21). Genes: purT (HYN49_01645, A0A2S1SEC6)
  N(1)-(5-phospho-beta-D-ribosyl)glycinamide + formate + ATP = N(2)-formyl-N(1)-(5-phospho-beta-D-ribosyl)glycinamide + ADP + phosphate + H(+) [RHEA:24829]

Sub-pathway: 5-amino-1-(5-phospho-D-ribosyl)imidazole from N(2)-formyl-N(1)-(5-phospho-D-ribosyl)glycinamide
Step 1 of 2: phosphoribosylformylglycinamidine synthase (EC 6.3.5.3). Genes: purL (HYN49_12420, A0A2S1SJU6)
  N(2)-formyl-N(1)-(5-phospho-beta-D-ribosyl)glycinamide + L-glutamine + ATP + H2O = 2-formamido-N(1)-(5-O-phospho-beta-D-ribosyl)acetamidine + L-glutamate + ADP + phosphate + H(+) [RHEA:17129]
Step 2 of 2: phosphoribosylformylglycinamidine cyclo-ligase (EC 6.3.3.1). Genes: HYN49_14370 (A0A2S1SKQ2)
  2-formamido-N(1)-(5-O-phospho-beta-D-ribosyl)acetamidine + ATP = 5-amino-1-(5-phospho-beta-D-ribosyl)imidazole + ADP + phosphate + H(+) [RHEA:23032]

Sub-pathway: 5-amino-1-(5-phospho-D-ribosyl)imidazole-4-carboxylate from 5-amino-1-(5-phospho-D-ribosyl)imidazole (N5-CAIR route)
Step 1 of 2: 5-(carboxyamino)imidazole ribonucleotide synthase (EC 6.3.4.18). Genes: purK (HYN49_06640, A0A2S1SGS1)
  5-amino-1-(5-phospho-beta-D-ribosyl)imidazole + hydrogencarbonate + ATP = 5-carboxyamino-1-(5-phospho-D-ribosyl)imidazole + ADP + phosphate + 2 H(+) [RHEA:19317]
Step 2 of 2: 5-(carboxyamino)imidazole ribonucleotide mutase (EC 5.4.99.18). Genes: purE (HYN49_06635, A0A2S1SGV6)
  5-carboxyamino-1-(5-phospho-D-ribosyl)imidazole + H(+) = 5-amino-1-(5-phospho-D-ribosyl)imidazole-4-carboxylate [RHEA:13193]

Sub-pathway: 5-amino-1-(5-phospho-D-ribosyl)imidazole-4-carboxamide from 5-amino-1-(5-phospho-D-ribosyl)imidazole-4-carboxylate
Step 1 of 2: phosphoribosylaminoimidazolesuccinocarboxamide synthase (EC 6.3.2.6). Genes: purC (HYN49_09960, A0A2S1SIG2)
  5-amino-1-(5-phospho-D-ribosyl)imidazole-4-carboxylate + L-aspartate + ATP = (2S)-2-[5-amino-1-(5-phospho-beta-D-ribosyl)imidazole-4-carboxamido]succinate + ADP + phosphate + 2 H(+) [RHEA:22628]
Step 2 of 2: adenylosuccinate lyase (EC 4.3.2.2). Genes: HYN49_09790 (A0A2S1SID5)
  N(6)-(1,2-dicarboxyethyl)-AMP = fumarate + AMP [RHEA:16853]
  (2S)-2-[5-amino-1-(5-phospho-beta-D-ribosyl)imidazole-4-carboxamido]succinate = 5-amino-1-(5-phospho-beta-D-ribosyl)imidazole-4-carboxamide + fumarate [RHEA:23920]

Pathway: IMP biosynthesis via de novo pathway (purine metabolism) in Flavobacterium pallidum.
